# RNA degradation - Roseomonas gilardii
KEGG pathway rgi03018
Organism: Roseomonas gilardii (Prokaryotes > Bacteria > Alphaproteobacteria > Roseomonas)
The steps and any description are KEGG's general ones. This genome's genes are matched to them by orthology.
Class: Genetic Information Processing > Folding, sorting and degradation

The correct processing, quality control and turnover of cellular RNA molecules are critical to many aspects in the expression of genetic information. In eukaryotes, two major pathways of mRNA decay exist and both pathways are initiated by poly(A) shortening of the mRNA. In the 5' to 3' pathway, this is followed by decapping which then permits the 5' to 3' exonucleolytic degradation of transcripts. In the 3' to 5' pathway, the exosome, a large multisubunit complex, plays a key role. The exosome exists in archaeal cells, too. In bacteria, endoribonuclease E, a key enzyme involved in RNA decay and processing, organizes a protein complex called degradosome. RNase E or R interacts with the phosphate-dependent exoribonuclease polynucleotide phosphorylase, DEAD-box helicases, and additional factors in the RNA-degrading complex.

Genes:
- RGI145_02620: RNA pyrophosphohydrolase [K08311; EC 3.6.1.-]
- RGI145_03580: hypothetical protein [K08300; EC 3.1.26.12]
- RGI145_09015: phosphopyruvate hydratase [K01689; EC 4.2.1.11]
- RGI145_05010: polyribonucleotide nucleotidyltransferase [K00962; EC 2.7.7.8]
- RGI145_05605: RNA helicase [K11927; EC 5.6.2.7]
- RGI145_07800: ribonuclease R [K12573; EC 3.1.13.1]
- RGI145_03650: helicase [K05592; EC 5.6.2.7]
- RGI145_07745: ATP-dependent DNA helicase RecQ [K03654; EC 5.6.2.4]
- RGI145_17130: transcription termination factor Rho [K03628]
- RGI145_10370: MBL fold metallo-hydrolase [K12574; EC 3.1.-.-]
- RGI145_17830: molecular chaperone DnaK [K04043]
- RGI145_11345: chaperonin GroL [K04077; EC 5.6.1.7]
- RGI145_08405: RNA chaperone Hfq [K03666]
- RGI145_04660: RNA degradosome polyphosphate kinase [K00937; EC 2.7.4.1]
- RGI145_00050: polyphosphate kinase 2 [K22468; EC 2.7.4.34]
- RGI145_14190: poly(A) polymerase [K00970; EC 2.7.7.19]
